Pathway: Phenylalanine metabolism - Streptomyces malaysiensis HNM0141
KEGG pathway ssoi00360
Organism: Streptomyces malaysiensis HNM0141 (Prokaryotes > Bacteria > Actinomycetota > Streptomyces)
Projected from a reference pathway through KEGG orthologs, so not all of it need apply to this organism.
Class: Metabolism > Amino acid metabolism

Trans-cinnamate degradation, trans-cinnamate => acetyl-CoA (module M00545, partly present)
(1) trans-Cinnamate => cis-3-(3-Carboxyethenyl)-3,5-cyclohexadiene-1,2-diol. trans-Cinnamate + Oxygen + NADH + H+ <=> cis-3-(3-Carboxyethenyl)-3,5-cyclohexadiene-1,2-diol + NAD+ (R06783, EC 1.14.12.19). Catalysed by 3-phenylpropionate/trans-cinnamate dioxygenase ferredoxin reductase component: I1A49_00635, I1A49_13355, I1A49_15695, I1A49_42920, I1A49_45995; 3-phenylpropionate/trans-cinnamate dioxygenase subunit alpha: I1A49_45980.
(2) cis-3-(3-Carboxyethenyl)-3,5-cyclohexadiene-1,2-diol => trans-2,3-Dihydroxycinnamate. Reaction R06785. No gene is listed for this step.
(3) From the substrate of step 1: trans-Cinnamate => trans-3-Hydroxycinnamate. Reaction R06781. No gene is listed for this step.
(4) trans-3-Hydroxycinnamate => trans-2,3-Dihydroxycinnamate. trans-3-Hydroxycinnamate + Oxygen + NADH + H+ <=> trans-2,3-Dihydroxycinnamate + H2O + NAD+ (R06787, EC 1.14.13.127). Catalysed by 3-(3-hydroxy-phenyl)propionate hydroxylase: I1A49_08335, I1A49_32195.
(5) trans-2,3-Dihydroxycinnamate => 2-Hydroxy-6-ketononatrienedioate. Reaction R06788. No gene is listed for this step.
(6) 2-Hydroxy-6-ketononatrienedioate => 2-Hydroxy-2,4-pentadienoate. 2-Hydroxy-6-ketononatrienedioate + H2O <=> 2-Hydroxy-2,4-pentadienoate + Fumarate (R06789, EC 3.7.1.14). Catalysed by 2-hydroxy-6-oxonona-2,4-dienedioate hydrolase: I1A49_46000.
(7) 2-Hydroxy-2,4-pentadienoate => 4-Hydroxy-2-oxopentanoate. 2-Hydroxy-2,4-pentadienoate + H2O <=> 4-Hydroxy-2-oxopentanoate (R02601, EC 4.2.1.80). Catalysed by 2-keto-4-pentenoate hydratase: I1A49_08425, I1A49_37310, I1A49_42635.
(8) 4-Hydroxy-2-oxopentanoate => Acetaldehyde. Acetaldehyde + Pyruvate <=> 4-Hydroxy-2-oxopentanoate (R00750, EC 4.1.3.39). Catalysed by 4-hydroxy 2-oxovalerate aldolase: dmpG (I1A49_37320), dmpG (I1A49_42625), I1A49_45440.
(9) Acetaldehyde <=> Acetyl-CoA. Acetaldehyde + CoA + NAD+ <=> Acetyl-CoA + NADH + H+ (R00228, EC 1.2.1.10). Catalysed by acetaldehyde dehydrogenase: I1A49_37315, I1A49_42630.

Phenylacetate degradation, phenylaxetate => acetyl-CoA/succinyl-CoA (module M00878, partly present)
(1) Phenylacetic acid => Phenylacetyl-CoA. ATP + Phenylacetic acid + CoA <=> AMP + Diphosphate + Phenylacetyl-CoA (R02539, EC 6.2.1.30). Catalysed by phenylacetate-CoA ligase: paaF (I1A49_38525).
(2) Phenylacetyl-CoA => 2-(1,2-Epoxy-1,2-dihydrophenyl)acetyl-CoA. Phenylacetyl-CoA + Oxygen + NADPH + H+ <=> 2-(1,2-Epoxy-1,2-dihydrophenyl)acetyl-CoA + H2O + NADP+ (R09838, EC 1.14.13.149). Catalysed by ring-1,2-phenylacetyl-CoA epoxidase subunit PaaA: paaA (I1A49_23645); ring-1,2-phenylacetyl-CoA epoxidase subunit PaaB: paaB (I1A49_23640); ring-1,2-phenylacetyl-CoA epoxidase subunit PaaC: paaC (I1A49_23635); ring-1,2-phenylacetyl-CoA epoxidase subunit PaaD: paaJ (I1A49_23630).
(3) 2-(1,2-Epoxy-1,2-dihydrophenyl)acetyl-CoA <=> 2-Oxepin-2(3H)-ylideneacetyl-CoA (R09837, EC 5.3.3.18). Catalysed by 2-(1,2-epoxy-1,2-dihydrophenyl)acetyl-CoA isomerase: I1A49_26825, I1A49_29170.
(4) 2-Oxepin-2(3H)-ylideneacetyl-CoA => 3-Oxo-5,6-dehydrosuberyl-CoA semialdehyde. Reaction R09836. No gene is listed for this step.
(5) 3-Oxo-5,6-dehydrosuberyl-CoA semialdehyde => 3-Oxo-5,6-dehydrosuberyl-CoA. Reaction R09820. No gene is listed for this step.
(6) 3-Oxo-5,6-dehydrosuberyl-CoA => 5-Carboxy-2-pentenoyl-CoA. 3-Oxo-5,6-dehydrosuberyl-CoA + CoA <=> 5-Carboxy-2-pentenoyl-CoA + Acetyl-CoA (R09839, EC 2.3.1.223). Catalysed by 2-(1,2-epoxy-1,2-dihydrophenyl)acetyl-CoA isomerase: I1A49_26825, I1A49_29170.
(7) 5-Carboxy-2-pentenoyl-CoA => (3S)-3-Hydroxyadipyl-CoA. 5-Carboxy-2-pentenoyl-CoA + H2O <=> (3S)-3-Hydroxyadipyl-CoA (R06942, EC 4.2.1.17). Catalysed by enoyl-CoA hydratase: I1A49_30785.
(8) (3S)-3-Hydroxyadipyl-CoA => 3-Oxoadipyl-CoA. (3S)-3-Hydroxyadipyl-CoA + NAD+ <=> 3-Oxoadipyl-CoA + NADH + H+ (R06941, EC 1.1.1.157). Catalysed by 3-hydroxybutyryl-CoA dehydrogenase: I1A49_23670, I1A49_30310, I1A49_34365, I1A49_35845, I1A49_39305.
(9) 3-Oxoadipyl-CoA => Succinyl-CoA. Reaction R00829. No gene is listed for this step.

Further reactions
2-Hydroxy-6-oxonona-2,4-diene-1,9-dioate => Succinate + 2-Hydroxy-2,4-pentadienoate. 2-Hydroxy-2,4-pentadienoate + Succinate <=> 2-Hydroxy-6-oxonona-2,4-diene-1,9-dioate + H2O (R02603, EC 3.7.1.14). Catalysed by 2-hydroxy-6-oxonona-2,4-dienedioate hydrolase: I1A49_46000.
3-(3-Hydroxyphenyl)propanoic acid => 3-(2,3-Dihydroxyphenyl)propanoate. 3-(3-Hydroxyphenyl)propanoic acid + Oxygen + NADH + H+ <=> 3-(2,3-Dihydroxyphenyl)propanoate + H2O + NAD+ (R06786, EC 1.14.13.127). Catalysed by 3-(3-hydroxy-phenyl)propionate hydroxylase: I1A49_08335, I1A49_32195.
Phenylpropanoate => cis-3-(Carboxy-ethyl)-3,5-cyclo-hexadiene-1,2-diol. Phenylpropanoate + Oxygen + NADH + H+ <=> cis-3-(Carboxy-ethyl)-3,5-cyclo-hexadiene-1,2-diol + NAD+ (R06782, EC 1.14.12.19). Catalysed by 3-phenylpropionate/trans-cinnamate dioxygenase ferredoxin reductase component: I1A49_00635, I1A49_13355, I1A49_15695, I1A49_42920, I1A49_45995; 3-phenylpropionate/trans-cinnamate dioxygenase subunit alpha: I1A49_45980.
Phenylacetyl-CoA => Phenylacetic acid. Phenylacetyl-CoA + H2O <=> Phenylacetic acid + CoA (R09840, EC 3.1.2.-). Catalysed by acyl-CoA thioesterase: paaI (I1A49_42190).
Phenylpyruvate <=> L-Phenylalanine. L-Phenylalanine + 2-Oxoglutarate <=> Phenylpyruvate + L-Glutamate (R00694, EC 2.6.1.1, 2.6.1.9). Catalysed by aspartate aminotransferase: I1A49_01715, I1A49_08985, I1A49_26190, I1A49_43350; histidinol-phosphate aminotransferase: I1A49_00925, I1A49_03450, I1A49_04560, I1A49_12240, I1A49_13085, hisC (I1A49_23140).
D-Phenylalanine => Phenylpyruvate. D-Phenylalanine + H2O + Quinone <=> Phenylpyruvate + Ammonia + Hydroquinone (R01374, EC 1.4.5.1). Catalysed by D-amino-acid dehydrogenase: I1A49_22445, I1A49_44675.
Phenylpyruvate => 2-Hydroxyphenylacetate. Phenylpyruvate + Oxygen <=> 2-Hydroxyphenylacetate + CO2 (R01372, EC 1.13.11.27). Catalysed by 4-hydroxyphenylpyruvate dioxygenase: hppD (I1A49_18885).
2-Phenylacetamide => Phenylacetic acid. 2-Phenylacetamide + H2O <=> Phenylacetic acid + Ammonia (R02540, EC 3.5.1.4). Catalysed by amidase: I1A49_01980, I1A49_09000, I1A49_20240, I1A49_22450, I1A49_43165, I1A49_44970.
L-Phenylalanine => 2-Phenylacetamide. L-Phenylalanine + Oxygen <=> 2-Phenylacetamide + CO2 (R00698, EC 1.11.1.21). Catalysed by catalase-peroxidase: katG (I1A49_37545).
L-Phenylalanine => Phenethylamine. L-Phenylalanine <=> Phenethylamine + CO2 (R00699, EC 4.1.1.28). Catalysed by aromatic-L-amino-acid/L-tryptophan decarboxylase: I1A49_44420.
Phenethylamine <=> Phenylacetaldehyde. Phenethylamine + Oxygen + H2O <=> Phenylacetaldehyde + Ammonia + Hydrogen peroxide (R02613, EC 1.4.3.21, 1.4.3.4). Catalysed by monoamine oxidase: I1A49_08275; primary-amine oxidase: I1A49_04785, I1A49_33515.
Phenylethyl alcohol <=> Phenylacetaldehyde. Phenylethyl alcohol + NAD+ <=> Phenylacetaldehyde + NADH + H+ (R02611, EC 1.1.1.90). Catalysed by aryl-alcohol dehydrogenase: I1A49_43490.
